Pathway: Ascorbate and aldarate metabolism - Polynucleobacter tropicus
KEGG pathway ptrp00053
Organism: Polynucleobacter tropicus (Prokaryotes > Bacteria > Betaproteobacteria > Polynucleobacter)
Genes are placed on KEGG's reference pathway by orthology. The organism may not use every step.
Class: Metabolism > Carbohydrate metabolism

## Reactions
* UDP-glucose => UDP-glucuronate. UDP-glucose + H2O + 2 NAD+ <=> UDP-glucuronate + 2 NADH + 2 H+ (R00286, EC 1.1.1.22). Catalysed by UDPglucose 6-dehydrogenase: DCO17_02515.
* L-Gulonate <=> L-Gulono-1,4-lactone. L-Gulono-1,4-lactone + H2O <=> L-Gulonate (R02933, EC 3.1.1.17). Catalysed by gluconolactonase: DCO17_04185, DCO17_06840.
* D-Glucarate <=> 5-Dehydro-4-deoxy-D-glucarate. D-Glucarate <=> 5-Dehydro-4-deoxy-D-glucarate + H2O (R02752, EC 4.2.1.40). Catalysed by glucarate dehydratase: gudD (DCO17_06665).
* 5-Dehydro-4-deoxy-D-glucarate <=> 2,5-Dioxopentanoate. 5-Dehydro-4-deoxy-D-glucarate <=> 2,5-Dioxopentanoate + H2O + CO2 (R02279, EC 4.2.1.41). Catalysed by 5-dehydro-4-deoxyglucarate dehydratase: kdgD (DCO17_06675).
* 2,5-Dioxopentanoate <=> 2-Oxoglutarate. 2,5-Dioxopentanoate + NADP+ + H2O <=> 2-Oxoglutarate + NADPH + H+ (R00264, EC 1.2.1.26). Catalysed by 2,5-dioxopentanoate dehydrogenase: DCO17_06660.
* D-Glucarate <=> 2-Dehydro-3-deoxy-D-glucarate. D-Glucarate <=> 2-Dehydro-3-deoxy-D-glucarate + H2O (R08056, EC 4.2.1.40). Catalysed by glucarate dehydratase: gudD.
* D-Galactarate <=> 5-Dehydro-4-deoxy-D-glucarate. D-Galactarate <=> 5-Dehydro-4-deoxy-D-glucarate + H2O (R05608, EC 4.2.1.42). Catalysed by galactarate dehydratase: garD (DCO17_06685).
